L-isoleucine biosynthesis in Aurantimonas manganoxydans SI85-9A1

Class: Amino-acid biosynthesis. Proteins placed by automatic annotation (unreviewed entries).

Sub-pathway: 2-oxobutanoate from L-threonine
Step 1 of 1: threonine ammonia-lyase (EC 4.3.1.19). Genes: ilvA (SI859A1_01791, Q1YNP6)
  L-threonine = 2-oxobutanoate + NH4(+) [RHEA:22108]

Sub-pathway: L-isoleucine from 2-oxobutanoate
Step 1 of 4: acetolactate synthase (EC 2.2.1.6). Genes: SI859A1_01243 (Q1YJ76), SI859A1_01241 (Q1YJ78)
  2 pyruvate + H(+) = (2S)-2-acetolactate + CO2 [RHEA:25249]
Step 2 of 4: ketol-acid reductoisomerase (NADP(+)) (EC 1.1.1.86); ketol-acid reductoisomerase [NAD(P)(+)] (EC 1.1.1.383). Genes: ilvC (SI859A1_01249, Q1YJ70)
  (2R)-2,3-dihydroxy-3-methylbutanoate + NADP(+) = (2S)-2-acetolactate + NADPH + H(+) [RHEA:22068]
  (2R,3R)-2,3-dihydroxy-3-methylpentanoate + NADP(+) = (S)-2-ethyl-2-hydroxy-3-oxobutanoate + NADPH + H(+) [RHEA:13493]
Step 3 of 4: dihydroxy-acid dehydratase (EC 4.2.1.9). Genes: ilvD (SI859A1_01408, Q1YIR4)
  (2R)-2,3-dihydroxy-3-methylbutanoate = 3-methyl-2-oxobutanoate + H2O [RHEA:24809]
  (2R,3R)-2,3-dihydroxy-3-methylpentanoate = (S)-3-methyl-2-oxopentanoate + H2O [RHEA:27694]
Step 4 of 4: branched-chain-amino-acid transaminase (EC 2.6.1.42). Genes: ilvE (SI859A1_02408, Q1YLY9)
  L-valine + 2-oxoglutarate = 3-methyl-2-oxobutanoate + L-glutamate [RHEA:24813]
  L-leucine + 2-oxoglutarate = 4-methyl-2-oxopentanoate + L-glutamate [RHEA:18321]
  L-isoleucine + 2-oxoglutarate = (S)-3-methyl-2-oxopentanoate + L-glutamate [RHEA:24801]
